A KEGG organism pathway
Organism: Candidatus Blochmanniella pennsylvanica (Prokaryotes > Bacteria > Enterobacteria > Blochmanniella)
Genes are placed on KEGG's reference pathway by orthology. The organism may not use every step.

Interactions and regulation (reference wiring, genes placed by orthology):
* omp activates beta-Lactam antibiotics.
* beta-Lactam antibiotics inhibits mrdA and ftsI.

Genes:
* omp (BPEN_491): outer membrane protein [K09475]
* mrdA (BPEN_317): cell elongation-specific transpeptidase of penicillin-binding protein 2 [K05515; EC 3.4.16.4]
* ftsI (BPEN_140): division-specific transpeptidase [K03587; EC 3.4.16.4]

Name of this pathway: beta-Lactam resistance - Candidatus Blochmanniella pennsylvanica
KEGG pathway bpn01501
Class: Human Diseases > Drug resistance: antimicrobial

The beta-lactam antibiotics are the most widely used group of antibiotics, which exert their effect by interfering with the structural crosslinking of peptidoglycans in bacterial cell walls. Over the past decades, a rapid increase in the number of beta-lactam-resistant clinical isolates is observed. Bacterial resistance to beta-lactam antibiotics can be achieved by any of the following strategies: producing inactivating enzymes called beta-lactamases, altering the beta-lactam targets of penicillin-binding proteins (PBPs), reducing transport of beta-lactams into the periplasmic space via changes in porins, and using the mechanisms for exclusion of beta-lactams by way of efflux pumps. Resistance may result from intrinsic properties of organisms, through gene mutations, and through plasmid- and transposon-specified genes.
